Organism: Leishmania infantum. Proteins placed by automatic annotation (unreviewed entries).

Other members. Genes: LINJ_09_0160 (A4HTT2), LINJ_09_0790 (A4HTZ5), LINJ_11_1200 (A4HV28), LINJ_23_0710 (A4I0A5), LINJ_27_2430 (A4I350), LINJ_30_1070 (A4I5D2), LINJ_33_1880 (A4I973), LINJ_35_3110 (A4IBJ4), LINJ_35_3920 (A4IBS6), LINJ_36_2030 (A4IDG5), LINJ_24_0290 (E9AH41)

Pathway: protein ubiquitination (protein modification) in Leishmania infantum.
